Clusters of the STRING functional association network
Organism: Cryptococcus deuterogattii R265

Mixed, incl. Inositol phosphate biosynthetic process, and Two-component system: CNBG_0100, CNBG_0595, CNBG_0372, CNBG_0862, CNBG_2710, CNBG_2928, CNBG_2127, CNBG_2955, CNBG_5160, CNBG_5305, CNBG_3544, CNBG_5554
Inositol phosphate biosynthetic process, and Domain present in phytochromes and cGMP-specific phosphodiesterases.: CNBG_0862, CNBG_2710, CNBG_5160, CNBG_5305, CNBG_3544
Cyclin A/B1/B2 associated events during G2/M transition: CNBG_0070, CNBG_1870, CNBG_4915, CNBG_6168, CNBG_2891, CNBG_3556, CNBG_5321
Mixed, incl. tRNA threonylcarbamoyladenosine metabolic process, and Dienelactone hydrolase family: CNBG_0333, CNBG_0988, CNBG_1268, CNBG_1728, CNBG_1880, CNBG_2543, CNBG_2520, CNBG_2983, CNBG_3999, CNBG_3082, CNBG_3297, CNBG_4593, CNBG_4450, TSR3, CNBG_5515, CNBG_5617, KAE1, CNBG_1619, CNBG_2054, CNBG_2619, CNBG_3748, CNBG_6164, CNBG_3925, CNBG_6046, CNBG_9153
Mixed, incl. tRNA threonylcarbamoyladenosine metabolic process, and Dienelactone hydrolase family: CNBG_0333, CNBG_0988, CNBG_1268, CNBG_1728, CNBG_1880, CNBG_2520, CNBG_3999, CNBG_3082, CNBG_4593, CNBG_4450, TSR3, CNBG_5515, CNBG_5617, KAE1, CNBG_2619, CNBG_3748, CNBG_6164, CNBG_3925, CNBG_6046, CNBG_9153
Mixed, incl. tRNA threonylcarbamoyladenosine metabolic process, and DUS-like, FMN-binding domain: CNBG_0333, CNBG_0988, CNBG_1880, CNBG_3999, CNBG_3082, CNBG_4450, TSR3, CNBG_5515, CNBG_5617, KAE1, CNBG_3925, CNBG_9153
Mixed, incl. DUS-like, FMN-binding domain, and Regulation of protein binding: CNBG_0333, CNBG_1880, CNBG_3999, CNBG_4450, TSR3, CNBG_5617
EKC/KEOPS complex: CNBG_0988, CNBG_3082, KAE1, CNBG_3925, CNBG_9153
Dienelactone hydrolase family, and Ribokinase-like: CNBG_1268, CNBG_4593, CNBG_2619, CNBG_3748, CNBG_6164, CNBG_6046
Mixed, incl. Photoreceptor activity, and Ion channel regulatory protein UNC-93: CNBG_2543, CNBG_2983, CNBG_3297, CNBG_1619, CNBG_2054
Mixed, incl. N-terminal protein acetyltransferase complex, and peptide-serine-N-acetyltransferase activity: CNBG_0813, CNBG_0782, CNBG_2227, CNBG_5173, CNBG_6035, CNBG_0959, CNBG_4269, CNBG_5694, CNBG_0436, CNBG_2666, CNBG_3286, CNBG_9575
N-terminal protein acetyltransferase complex: CNBG_0782, CNBG_2227, CNBG_5173, CNBG_2666, CNBG_9575
Mixed, incl. IRE1alpha activates chaperones, and Chitinase activity: CNBG_1260, CNBG_1778, CNBG_0792, CNBG_1737, CNBG_2813, CNBG_3188, CNBG_3685, CNBG_4049, CNBG_3792, CNBG_3981, CNBG_4948, CNBG_4990, CNBG_5413, CNBG_2559, CNBG_3309, CNBG_4063, CNBG_4133, CNBG_4238, CNBG_5014, CNBG_5564, CNBG_1446, CNBG_1911, CNBG_2196, CNBG_2551, CNBG_2651, CNBG_4936
Mixed, incl. Chitinase activity, and Hexosaminidase activity: CNBG_1260, CNBG_1778, CNBG_0792, CNBG_2813, CNBG_3188, CNBG_3685, CNBG_4049, CNBG_3792, CNBG_3981, CNBG_4948, CNBG_4990, CNBG_2559, CNBG_4063, CNBG_5014, CNBG_5564, CNBG_1446, CNBG_1911, CNBG_2196, CNBG_2551
Mixed, incl. Chitinase activity, and Hexosaminidase activity: CNBG_1778, CNBG_2813, CNBG_3188, CNBG_4049, CNBG_3792, CNBG_3981, CNBG_4990, CNBG_4063, CNBG_5014, CNBG_1446, CNBG_1911, CNBG_2196, CNBG_2551
Hexosaminidase activity, and Chitinase activity: CNBG_1778, CNBG_3188, CNBG_4990, CNBG_1911, CNBG_2196, CNBG_2551
Intramembrane lipid transporter activity, and Positive regulation of cytoplasmic translation: CNBG_4049, CNBG_3792, CNBG_3981, CNBG_5014, CNBG_1446
(S)-2-hydroxy-acid oxidase activity, and Lipid transport: CNBG_1260, CNBG_0792, CNBG_3685, CNBG_4948, CNBG_2559, CNBG_5564
IRE1alpha activates chaperones, and Alanine racemase, N-terminal: CNBG_5413, CNBG_3309, CNBG_4133, CNBG_2651, CNBG_4936
Protein alkylation, and Depyrimidination: CNBG_0175, CNBG_0370, CNBG_1193, CNBG_0915, CNBG_1630, CNBG_2373, CNBG_2393, CNBG_2290, CNBG_1822, CNBG_1987, CNBG_3463, CNBG_3437, EFM4, CNBG_3816, CNBG_5105, CNBG_5115, CNBG_4892, CNBG_4952, CNBG_5882, CNBG_5887, CNBG_1239, CNBG_2984, CNBG_4629, CNBG_4694, CNBG_4699, CNBG_5569, CNBG_5954, CNBG_0336, EFM6, CNBG_4756, CNBG_9479
Mixed, incl. Lysine N-methyltransferase activity, and Histidine catabolism: CNBG_0175, CNBG_0370, CNBG_1193, CNBG_2290, CNBG_1822, CNBG_1987, CNBG_3437, EFM4, CNBG_3816, CNBG_5105, CNBG_5115, CNBG_4892, CNBG_1239, CNBG_4629, CNBG_4699, CNBG_5569, CNBG_0336, EFM6, CNBG_4756, CNBG_9479
Protein methylation, and Peptidyl-glycine modification: CNBG_2290, EFM4, CNBG_3816, CNBG_5105, CNBG_4892, CNBG_1239, CNBG_4629, CNBG_4699, CNBG_0336, EFM6, CNBG_4756
Peptidyl-lysine dimethylation, and Lysine methyltransferase: CNBG_2290, EFM4, CNBG_1239, CNBG_4629, CNBG_0336, EFM6
Peptidyl-lysine monomethylation, and Lysine methyltransferase: CNBG_0175, CNBG_1822, CNBG_1987, CNBG_3437, CNBG_5115, CNBG_5569, CNBG_9479
PTPA superfamily, and Protein phosphatase 4 complex: CNBG_1498, CNBG_3198, CNBG_5523, CNBG_5761, CNBG_9459
Mixed, incl. Cytidine and deoxycytidylate deaminase domain, and Adenosine deaminase activity: CNBG_0915, CNBG_1630, CNBG_2373, CNBG_2393, CNBG_3463, CNBG_4952, CNBG_5882, CNBG_5887, CNBG_2984, CNBG_4694
MafB19-like deaminase, and Adenosine deaminase activity: CNBG_0915, CNBG_1630, CNBG_3463, CNBG_5882, CNBG_4694
Mixed, incl. Caspase domain, and Glycolipid transport: CNBG_0605, CNBG_0112, CNBG_2367, CNBG_3333, CNBG_2422, CNBG_5168, CNBG_6188, CNBG_1144, CNBG_3639, CNBG_4354, CNBG_1016
Caspase domain, and Alternative NADH dehydrogenase: CNBG_3333, CNBG_2422, CNBG_5168, CNBG_6188, CNBG_1144, CNBG_1016
Mixed, incl. Homeobox domain, and Peptide receptor activity: CNBG_1910, CNBG_2360, CNBG_3102, CNBG_5880, CNBG_9205
Mixed, incl. Protein palmitoylation, and Aminoacyltransferase activity: CNBG_0013, CNBG_0030, CNBG_0998, CNBG_1338, CNBG_1473, CNBG_1555, CNBG_3085, CNBG_3263, CNBG_3710, CNBG_4179, CNBG_6155, CNBG_0094, CNBG_0209, CNBG_2639, CNBG_3709, CNBG_4459, CNBG_5489, CNBG_0801, CNBG_3136, CNBG_5241, CNBG_5681, CNBG_5921, CNBG_9396, CNBG_9138
Mixed, incl. Protein palmitoylation, and Aminoacyltransferase activity: CNBG_0998, CNBG_1338, CNBG_1473, CNBG_1555, CNBG_3085, CNBG_3263, CNBG_3710, CNBG_4179, CNBG_6155, CNBG_0094, CNBG_0209, CNBG_3709, CNBG_5489, CNBG_0801, CNBG_3136, CNBG_5241, CNBG_5681, CNBG_5921
Mixed, incl. Protein palmitoylation, and Mannose type O-glycan biosynthesis: CNBG_1473, CNBG_3085, CNBG_3263, CNBG_3710, CNBG_4179, CNBG_6155, CNBG_0094, CNBG_0209, CNBG_3709, CNBG_5489, CNBG_0801, CNBG_5681, CNBG_5921
Surfactant metabolism: CNBG_4179, CNBG_0209, CNBG_5489, CNBG_5681, CNBG_5921
Mixed, incl. BTB/POZ domain, and Protein repair: CNBG_0998, CNBG_1338, CNBG_1555, CNBG_3136, CNBG_5241
Mixed, incl. Single-stranded DNA helicase activity, and This domain is predominantly found in the structural protein coronin, and is duplicated in some sequences. It has no known function [PUBMED:16172398].: CNBG_0013, CNBG_0030, CNBG_2639, CNBG_4459, CNBG_9396, CNBG_9138
Mixed, incl. Regulation of gluconeogenesis, and Organic cation transport: CNBG_0303, CNBG_0378, CNBG_1550, CNBG_1705, CNBG_1943, CNBG_1785, CNBG_1387, CNBG_2107, CNBG_3000, CNBG_3223, CNBG_2357, CNBG_2517, CNBG_2627, CNBG_3678, CNBG_4237, CNBG_3307, CNBG_3677, CNBG_4818, CNBG_4838, CNBG_4755, CNBG_4973, CNBG_5125, CNBG_4442, CNBG_5330, CNBG_4722, CNBG_5580, CNBG_5975, CNBG_5642, CNBG_6007, CNBG_0249, CNBG_0464, CNBG_0914, CNBG_1444, CNBG_2359, CNBG_5309, CNBG_5534, CNBG_5719, CNBG_5729, CNBG_1296, CNBG_1501, CNBG_1861, CNBG_2746, CNBG_4771, CNBG_5381, CNBG_5731, CNBG_5881, CNBG_9441
Mixed, incl. Regulation of gluconeogenesis, and Yippee zinc-binding/DNA-binding /Mis18, centromere assembly: CNBG_0378, CNBG_1943, CNBG_2107, CNBG_3223, CNBG_2357, CNBG_2627, CNBG_4237, CNBG_3307, CNBG_3677, CNBG_4818, CNBG_4838, CNBG_4755, CNBG_4973, CNBG_4442, CNBG_5330, CNBG_4722, CNBG_5580, CNBG_6007, CNBG_0249, CNBG_0914, CNBG_2359, CNBG_5309, CNBG_5534, CNBG_5719, CNBG_5729, CNBG_1296, CNBG_1501, CNBG_1861, CNBG_4771, CNBG_5381, CNBG_5731, CNBG_9441
Mixed, incl. Regulation of gluconeogenesis, and Yippee zinc-binding/DNA-binding /Mis18, centromere assembly: CNBG_0378, CNBG_1943, CNBG_2107, CNBG_3223, CNBG_2357, CNBG_3307, CNBG_3677, CNBG_4818, CNBG_4838, CNBG_4442, CNBG_5330, CNBG_4722, CNBG_6007, CNBG_0249, CNBG_0914, CNBG_2359, CNBG_5534, CNBG_5729, CNBG_1296, CNBG_4771, CNBG_9441
Regulation of gluconeogenesis, and Yippee zinc-binding/DNA-binding /Mis18, centromere assembly: CNBG_0378, CNBG_2357, CNBG_3677, CNBG_4442, CNBG_6007, CNBG_0249, CNBG_0914, CNBG_2359, CNBG_5729, CNBG_9441
